# Photosynthesis > photophosphorylation > photosystem II > assembly > assembly factor (Psb29)

Organism: Malus domestica
Source: MapMan bin assignment (PLAZA 5.0)

Genes assigned to this bin (2):
- MD17G1085500
- MD09G1097200

Identifier: 1.1.1.3.10
Parent bin: Photosynthesis > photophosphorylation > photosystem II > assembly
